Pathway: Cyanoamino acid metabolism - Thauera aromatica
KEGG pathway tak00460
Organism: Thauera aromatica (Prokaryotes > Bacteria > Betaproteobacteria > Thauera)
Derived from the reference map by orthology, which does not show that the pathway is active here.
Only part of this genome's gene assignments is listed here.
Class: Metabolism > Metabolism of other amino acids

Reactions
Glycine <=> L-Serine. 5,10-Methylenetetrahydrofolate + Glycine + H2O <=> Tetrahydrofolate + L-Serine (R00945, EC 2.1.2.1). Catalysed by glycine hydroxymethyltransferase: Tharo_0290, Tharo_2382.
